Glycosylphosphatidylinositol-anchor biosynthesis in Sakesphorus luctuosus

Class: Glycolipid biosynthesis. Proteins placed by automatic annotation (unreviewed entries).

Member: phosphatidylinositol N-acetylglucosaminyltransferase (EC 2.4.1.198). Genes: Piga (SAKLUC_R11408, A0A7K8YMI9)
  a 1,2-diacyl-sn-glycero-3-phospho-(1D-myo-inositol) + UDP-N-acetyl-alpha-D-glucosamine = a 6-(N-acetyl-alpha-D-glucosaminyl)-1-(1,2-diacyl-sn-glycero-3-phospho)-1D-myo-inositol + UDP + H(+) [RHEA:14789]
Other members. Genes: Pigl (SAKLUC_R00265, A0A7K8Y892), Pigf (SAKLUC_R10346, A0A7K8Y9A8), Pigc (SAKLUC_R07596, A0A7K8YAX6), Pigv (SAKLUC_R03248, A0A7K8YDS3), Pigw (SAKLUC_R04772, A0A7K8YF57), Pigh (SAKLUC_R06441, A0A7K8YG13), Pigs (SAKLUC_R13708, A0A7K8YLM3), Pigk (SAKLUC_R01888, A0A7K8YS29), Pigu (SAKLUC_R06853, A0A7K8YSG2), Pigp (SAKLUC_R14731, A0A7K8YSJ2), Pign (SAKLUC_R04305, A0A7K8YYK9), Pigo (SAKLUC_R00957, A0A7K8Z163), Pigm_1 (SAKLUC_R15697, A0A7K8Z5U7), Pigx (SAKLUC_R10572, A0A7K8Z703), Pigm_0 (SAKLUC_R02609, A0A7K8Z7E8)
